Secondary Metabolites: Valine and L-Leucine Biosynthesis from Pyruvate (SMP0454759)

Organism: Barnesiella intestinihominis YIT 11860
Category: Metabolite Pathway / Metabolic
Propagated by homology from SMP0000994

Summary
The biosynthesis of Valine and L-leucine from pyruvic acid starts with pyruvic acid interacting with a hydrogen ion through a acetolactate synthase / acetohydroxybutanoate synthase resulting in a release of a carbon dioxide, a (S)-2-acetolactate. The latter compound then interacts with a hydrogen ion through a NADPH-driven acetohydroxy acid isomeroreductase resulting in the release of a NADP, a (R) 2,3-dihydroxy-3-methylvalerate. The latter compound is then dehydrated by a dihydroxy acid dehydratase resulting in the release of a water molecule an 3-methyl-2-oxovaleric acid. The 3-methyl-2-oxovaleric acid can produce an L-valine by interacting with a L-glutamic acid through a Valine Transaminase resulting in the release of a Oxoglutaric acid and a L-valine. The 3-methyl-2-oxovaleric acid then interacts with an acetyl-CoA and a water molecule through a 2-isopropylmalate synthase resulting in the release of a hydrogen ion, a Coenzyme A and a 2-Isopropylmalic acid. The isopropylimalic acid is then hydrated by interacting with a isopropylmalate isomerase resulting in a 3-isopropylmalate. This compound then interacts with an NAD driven 3-isopropylmalate dehydrogenase resulting in a NADH, a hydrogen ion and a 2-isopropyl-3-oxosuccinate. The latter compound then interacts with hydrogen ion spontaneously resulting in a carbon dioxide and a ketoleucine. The ketoleucine then interacts with a L-glutamic acid through a branched-chain amino-acid aminotransferase resulting in the oxoglutaric acid and L-leucine.

Proteins
Ketol-acid reductoisomerase; Methyltransferase; 2-isopropylmalate synthase; 3-isopropylmalate dehydratase large subunit; 3-isopropylmalate dehydratase small subunit; Pyruvate dehydrogenase; 3-isopropylmalate dehydrogenase

Genes in the diagram
HMPREF9448_01002, HMPREF9448_01001, HMPREF9448_00999, HMPREF9448_01944, leuA, HMPREF9448_02389, leuC, leuD

Compounds and other labels in the diagram
(R) 2,3-Dihydroxy-3-methylvalerate; (S)-2-Acetolactate; 2-Isopropyl-3-oxosuccinate; 2-Isopropylmalic acid; 3-Hydroxy-3-methyl-2-oxobutanoic acid; 3-Isopropylmalate; 3-isopropylmalate dehydratase small subunit ; 3-isopropylmalate dehydrogenase ; 3-Methyl-2-oxovaleric acid; Acetyl-CoA; Carbon dioxide; Coenzyme A; Hydrogen Ion; Isopropylmaleate; Ketoleucine; L-Glutamic acid; L-Leucine; L-Valine; NAD; NADH; NADP; NADPH; Oxoglutaric acid; Pyruvic acid; Water

Reactions among these elements
1. 2 Pyruvic acid => (S)-2-Acetolactate + Carbon dioxide; catalysed by acetolactate synthase
2. 3-Isopropylmalate + NAD => NADH + Hydrogen Ion + 2-Isopropyl-3-oxosuccinate; catalysed by 3-isopropylmalate dehydrogenase
3. 2-Isopropyl-3-oxosuccinate + Hydrogen Ion => Carbon dioxide + Ketoleucine
4. NAD + Coenzyme A + Pyruvic acid => Acetyl-CoA + Carbon dioxide + NADH
5. 3-Methyl-2-oxovaleric acid + Water + Acetyl-CoA => Coenzyme A + Hydrogen Ion + 2-Isopropylmalic acid; catalysed by 2-isopropylmalate synthase